pyruvate fermentation to (R)-acetoin I in Paragemmobacter aquarius
Subsystem of Gemmobacter-aquarius (paromita98/RECONSTRUCTION-OF-GENOME-SCALE-METABOLIC-MODEL), a genome-scale metabolic model of Paragemmobacter aquarius. It holds 8 reactions and 5 genes.

1. (R)-Acetoin:NAD+ oxidoreductase, EC 1.1.1.303
   NAD + (-)-acetoin <=> H+ + NADH + DTYL  (cytosol)
   Genes: (NZ_CP028918_1_1259392_1258472 or NZ_CP028918_1_2249050_2249970) and (NZ_CP028918_1_1260423_1259479 or NZ_CP028918_1_2247669_2248637)

2. pyruvate:pyruvate acetaldehydetransferase (decarboxylating), EC 2.2.1.6, 4.1.3.18
   H+ + 2 Pyruvate => CO2 + ALCTT  (cytosol)
   Genes: NZ_CP028918_1_1939877_1941601
   KEGG R00006; MetaNetX MNXR106335

3. 2-Acetolactate pyruvate-lyase (carboxylating), EC 2.2.1.6, 4.1.3.18
   ALCTT + TPP <=> Pyruvate + 2-Hydroxyethyl-ThPP  (cytosol)
   Genes: NZ_CP028918_1_1939877_1941601
   KEGG R03050; MetaNetX MNXR107912

4. pyruvate:thiamin diphosphate acetaldehydetransferase (decarboxylating), EC 2.2.1.6, 4.1.3.18
   H+ + Pyruvate + TPP => CO2 + 2-Hydroxyethyl-ThPP  (cytosol)
   Genes: NZ_CP028918_1_1939877_1941601
   KEGG R00014; MetaNetX MNXR102428

5. (S)-2-Aceto-2-hydroxybutanoate pyruvate-lyase (carboxylating), EC 2.2.1.6, 4.1.3.18
   2-Hydroxyethyl-ThPP + 2-Oxobutyrate <=> TPP + 2-Aceto-2-hydroxybutanoate  (cytosol)
   Genes: NZ_CP028918_1_1939877_1941601

6. (S)-2-Acetolactate pyruvate-lyase (carboxylating), EC 2.2.1.6, 4.1.3.18
   TPP + (2S)-2-hydroxy-2-methyl-3-oxobutanoate <=> Pyruvate + 2-Hydroxyethyl-ThPP  (cytosol)
   Genes: NZ_CP028918_1_1939877_1941601

7. pyruvate:2-oxobutanoate acetaldehydetransferase (decarboxylating), EC 2.2.1.6, 4.1.3.18
   H+ + Pyruvate + 2-Oxobutyrate => CO2 + 2-Aceto-2-hydroxybutanoate  (cytosol)
   Genes: NZ_CP028918_1_1939877_1941601

8. pyruvate:pyruvate acetaldehydetransferase (decarboxylating), EC 2.2.1.6, 4.1.3.18
   H+ + 2 Pyruvate => CO2 + (2S)-2-hydroxy-2-methyl-3-oxobutanoate  (cytosol)
   Genes: NZ_CP028918_1_1939877_1941601